Siroheme biosynthesis in Isoptericola dokdonensis DS-3

Class: Porphyrin-containing compound metabolism. Proteins placed by automatic annotation (unreviewed entries).

Sub-pathway: sirohydrochlorin from precorrin-2
Step 1 of 1: precorrin-2 dehydrogenase (EC 1.3.1.76). Genes: cysG_2 (I598_1529, A0A161HPU3)
  precorrin-2 + NAD(+) = sirohydrochlorin + NADH + 2 H(+) [RHEA:15613]
